# TMEM125
Organism: Homo sapiens
Evidence: text mining, prediction, high-throughput screens or automatic expansion of pathway diagrams; not curated as such by hand
Identifier: Q96AQ2
Protein name: Transmembrane protein 125

Text-mined or predicted regulation:
1. Transcription factors without a cited paper, each regulates transcription of TMEM125: EGR1, ETS1 [PAZAR, DoRothEA confidence D]; SETDB1 [ENCODE-proximal]

Intercellular roles and location: transmembrane